Organism: Collimonas fungivorans Ter331. Proteins placed by automatic annotation (unreviewed entries).

Sub-pathway: N-formimidoyl-L-glutamate from L-histidine
Step 1 of 3: histidine ammonia-lyase (EC 4.3.1.3). Genes: hutH (CFU_2388, G0AC18)
  L-histidine = trans-urocanate + NH4(+) [RHEA:21232]
Step 2 of 3: urocanate hydratase (EC 4.2.1.49). Genes: hutU (CFU_2390, G0AC20)
  4-imidazolone-5-propanoate = trans-urocanate + H2O [RHEA:13101]
Step 3 of 3: imidazolonepropionase (EC 3.5.2.7). Genes: hutI (CFU_2386, G0AC16)
  4-imidazolone-5-propanoate + H2O = N-formimidoyl-L-glutamate [RHEA:23660]

Pathway: L-histidine degradation into L-glutamate (amino-acid degradation) in Collimonas fungivorans Ter331.
